# PIGV
Organism: Homo sapiens
Evidence: text mining, prediction, high-throughput screens or automatic expansion of pathway diagrams; not curated as such by hand
Identifier: Q9NUD9
Protein name: GPI alpha-1,6-mannosyltransferase 2

Text-mined or predicted regulation:
- E2F1 (Transcription factor E2F1) regulates transcription of PIGV [PAZAR, DoRothEA confidence D; PMID 21310950]
- E2F4 (Transcription factor E2F4) regulates transcription of PIGV [PAZAR, DoRothEA confidence D; PMID 21247883]
- Transcription factors without a cited paper, each regulates transcription of PIGV: ARID3A, FOXK2, IRF2, IRF9, KLF13, MAF, SMAD1, ZNF639 [ReMap, DoRothEA confidence D]; CTCF [ARACNe-GTEx, PAZAR, DoRothEA confidence D]; EGR1, ETS1, FOS, HNF4A, TFAP2C [PAZAR, DoRothEA confidence D]; TAL1, YY1 [ENCODE-proximal]